N(7)-methylguanine-tRNA biosynthesis in Aliishimia ponticola

Class: tRNA modification. Proteins placed by automatic annotation (unreviewed entries).

Member: tRNA (guanine(46)-N(7))-methyltransferase (EC 2.1.1.33). Genes: trmB (E4Z66_09485, A0A4S4NLT8)
  guanosine(46) in tRNA + S-adenosyl-L-methionine = N(7)-methylguanosine(46) in tRNA + S-adenosyl-L-homocysteine [RHEA:42708]
